A KEGG organism pathway
Organism: Gimesia panareensis (Prokaryotes > Bacteria > Planctomycetota > Gimesia)
Genes are placed on KEGG's reference pathway by orthology. The organism may not use every step.

## Genes
- atsA_48 (Pan110_45830): Arylsulfatase precursor [K01132; EC 3.1.6.4]
- atsA_1 (Pan110_01790): Arylsulfatase [K01134; EC 3.1.6.8]
- atsA_8 (Pan110_16280): Arylsulfatase [K01134; EC 3.1.6.8]
- betC_3 (Pan110_22680): Choline-sulfatase [K01134; EC 3.1.6.8]
- atsA_18 (Pan110_30850): Arylsulfatase precursor [K01134; EC 3.1.6.8]
- atsA_27 (Pan110_34500): Arylsulfatase [K01134; EC 3.1.6.8]
- atsA_29 (Pan110_34620): Arylsulfatase [K01134; EC 3.1.6.8]
- atsA_31 (Pan110_35980): Arylsulfatase [K01134; EC 3.1.6.8]
- atsA_32 (Pan110_36260): Arylsulfatase [K01134; EC 3.1.6.8]
- atsA_37 (Pan110_38790): Arylsulfatase [K01134; EC 3.1.6.8]
- atsA_50 (Pan110_47210): Arylsulfatase [K01134; EC 3.1.6.8]
- atsA_55 (Pan110_48940): Arylsulfatase [K01134; EC 3.1.6.8]
- betC_8 (Pan110_49180): Choline-sulfatase [K01134; EC 3.1.6.8]
- atsA_56 (Pan110_50450): Arylsulfatase [K01134; EC 3.1.6.8]
- atsA_64 (Pan110_58810): Arylsulfatase precursor [K01134; EC 3.1.6.8]
- Pan110_26060: Arylsulfatase [K01136; EC 3.1.6.13]
- betC_5 (Pan110_31690): Choline-sulfatase [K01136; EC 3.1.6.13]
- betC_6 (Pan110_33350): Choline-sulfatase [K01136; EC 3.1.6.13]
- Pan110_37530: Arylsulfatase [K01136; EC 3.1.6.13]
- betC_9 (Pan110_50420): Choline-sulfatase [K01136; EC 3.1.6.13]
- betC_11 (Pan110_52270): Choline-sulfatase [K01136; EC 3.1.6.13]
- betC_12 (Pan110_54560): Choline-sulfatase [K01136; EC 3.1.6.13]
- betC_13 (Pan110_57880): Choline-sulfatase [K01136; EC 3.1.6.13]
- betC_14 (Pan110_58100): Choline-sulfatase [K01136; EC 3.1.6.13]
- betC_2 (Pan110_15320): Choline-sulfatase [K01137; EC 3.1.6.14]
- nedA_1 (Pan110_02940): Sialidase precursor [K01186; EC 3.2.1.18]
- nanH (Pan110_14860): Sialidase [K01186; EC 3.2.1.18]
- nedA_2 (Pan110_17770): Sialidase precursor [K01186; EC 3.2.1.18]
- nedA_3 (Pan110_23120): Sialidase precursor [K01186; EC 3.2.1.18]
- nedA_4 (Pan110_25520): Sialidase precursor [K01186; EC 3.2.1.18]
- nanB (Pan110_31610): Sialidase B precursor [K01186; EC 3.2.1.18]
- Pan110_28190: N(4)-(Beta-N-acetylglucosaminyl)-L-asparaginase precursor [K01444; EC 3.5.1.26]
- atsA_5 (Pan110_12470): Arylsulfatase [K01565; EC 3.10.1.1]
- atsA_7 (Pan110_13780): Arylsulfatase [K01565; EC 3.10.1.1]
- atsA_20 (Pan110_31220): Arylsulfatase [K01565; EC 3.10.1.1]
- betC_7 (Pan110_36280): Choline-sulfatase [K01565; EC 3.10.1.1]
- Pan110_45400: Arylsulfatase [K01565; EC 3.10.1.1]
- betC_10 (Pan110_50760): Choline-sulfatase [K01565; EC 3.10.1.1]
- Pan110_54400: Sulfatase [K01565; EC 3.10.1.1]
- atsA_63 (Pan110_57850): Arylsulfatase [K01565; EC 3.10.1.1]
- betC_15 (Pan110_59530): Choline-sulfatase [K01565; EC 3.10.1.1]
- Pan110_27780: hypothetical protein [K10532; EC 2.3.1.78]

The pathway described above: Lysosome - Gimesia panareensis
KEGG pathway gpn04142
Class: Cellular Processes > Transport and catabolism
